indole-3-acetate inactivation VIII

Organism: Dianthus caryophyllus
Source: CarnationCyc enzyme list, placed on PMN pathways by enzyme name (computationally predicted pathway/genome database)

Reactions in order:
1. (indol-3-yl)acetate + L-phenylalanine + ATP => H+ + indole-3-acetyl-phenylalanine + AMP + diphosphate (EC 6.3; RXN-9084)
   enzyme: indole-3-acetyl-phenylalanine synthetase, encoded by DCA37575, DCA43782, DCA43783, DCA43785, DCA43787, DCA26414, DCA55132, DCA26678, DCA26681, DCA55692, DCA39828, DCA8171, DCA2867, DCA53853, DCA22862
2. (indol-3-yl)acetate + L-valine + ATP => H+ + indole-3-acetyl-valine + AMP + diphosphate (EC 6.3; RXN-9083)
   enzyme: indole-3-acetyl-valine synthetase, encoded by DCA37575, DCA43782, DCA26414, DCA55132, DCA26678, DCA26681, DCA39828, DCA8171, DCA2867, DCA53853
3. (indol-3-yl)acetate + L-glutamine + ATP => H+ + indole-3-acetyl-glutamine + AMP + diphosphate (EC 6.3; RXN-2948)
   enzyme: indole-3-acetyl-glutamine synthetase, encoded by DCA43783, DCA43785, DCA43787, DCA26681, DCA55692, DCA39828, DCA8171, DCA53853, DCA22862
   follows step 1
4. (indol-3-yl)acetate + L-glutamate + ATP => H+ + indole-3-acetyl-glutamate + AMP + diphosphate (EC 6.3; RXN-2947)
   enzyme: indole-3-acetyl-glutamate synthetase, encoded by DCA37575, DCA43782, DCA43783, DCA43785, DCA43787, DCA26414, DCA55132, DCA26678, DCA26681, DCA55692, DCA39828, DCA8171, DCA2867, DCA53853, DCA22862
   follows step 1, 2
5. (indol-3-yl)acetate + L-aspartate + ATP => H+ + indole-3-acetyl-L-aspartate + AMP + diphosphate (EC 6.3; RXN-2946)
   enzyme: indole-3-acetyl-aspartate synthetase, encoded by DCA37575, DCA43782, DCA43783, DCA43785, DCA43787, DCA26414, DCA55132, DCA26678, DCA26681, DCA55692, DCA39828, DCA8171, DCA2867, DCA53853, DCA22862
   follows step 1, 2, 3
6. (indol-3-yl)acetate + L-alanine + ATP => H+ + indole-3-acetyl-L-alanine + AMP + diphosphate (EC 6.3; RXN-2944)
   enzyme: indole-3-acetyl-alanine synthetase, encoded by DCA26681, DCA39828, DCA8171, DCA53853, DCA22862
   follows step 1, 2, 3, 4
7. (indol-3-yl)acetate + L-leucine + ATP => H+ + indole-3-acetyl-L-leucine + diphosphate + AMP (EC 6.3; RXN-2945)
   no enzyme is linked to this step in the database
   follows step 1, 2, 3, 4, 5

Genes (15): DCA37575, DCA43782, DCA43783, DCA43785, DCA43787, DCA26414, DCA55132, DCA26678, DCA26681, DCA55692, DCA39828, DCA8171, DCA2867, DCA53853, DCA22862

Identifier: PWY-6219
Synonyms: IAA-amino acid conjugate biosynthesis; indole-3-acetyl-amino acid conjugate biosynthesis; IAA-amide conjugate biosynthesis
Pathway class: Indole-3-acetate Inactivation
Evidence in the reference record: experimental
References: PMID 15659623

Summary (from the reference record of this pathway):
Indole-3-acetic acid (IAA), a prevalent form of auxin, is an important phytohormone that affects many aspects of plant development throughout the whole plant life cycle. IAA also plays a crucial role in allowing plants to respond to the biotic and abiotic stimuli they encounter [PMID 15749753]. IAA is subject to a number of biochemical modifications that regulate its activity and allow plants to fine tune their levels of active auxin [PMID 15749753]. IAA can be conjugated to a number of amino acids through the activity of enzymes with structural similarity to the firefly luciferase family of adenylate forming enzymes [PMID 15659623]. Some of these amino acid modifications can be reversed through the activity of amido hydrolases [PMID 7792259, 10072397], suggesting that some compounds, such as IAA-alanine and IAA-leucine, are storage forms of auxin that can be metabolized to contribute to the pool of free auxin [PMID 15659623]. Other IAA-amino acid conjugates, such as IAA-aspartate, are targeted for further breakdown ([PMID 9733548] (see indole-3-acetate degradation IV) and act as intermediates in IAA catabolic pathways. Given the importance of auxin homeostatic maintenance, the transcripts encoding several IAA-amido synthetases are up-regulated in response to applications of free auxin (rev in [PMID 15659623]). Together with an array of other IAA-based modification pathways (see superpathway of indole-3-acetate conjugate biosynthesis), IAA-amino acid conjugation appears to play a vital role in regulating the active levels of a potent phytohormone.
